Organism: Citrus clementina
Source: MapMan bin assignment (PLAZA 5.0)

Genes assigned to this bin (1):
- LOC18044445 (RNA-binding protein 48)

MapMan bin: RNA processing > pre-mRNA splicing > U12-type-intron-specific minor spliceosome > splicing factor (RBM48)
Identifier: 16.2.4.4
Parent bin: RNA processing > pre-mRNA splicing > U12-type-intron-specific minor spliceosome
